Organism: Naegleria gruberi. Proteins placed by automatic annotation (unreviewed entries).

Member: 2-methoxy-6-polyprenyl-1,4-benzoquinol methylase (EC 2.1.1.201). Genes: NAEGRDRAFT_36765 (D2VG74)
  a 2-methoxy-6-(all-trans-polyprenyl)benzene-1,4-diol + S-adenosyl-L-methionine = a 5-methoxy-2-methyl-3-(all-trans-polyprenyl)benzene-1,4-diol + S-adenosyl-L-homocysteine + H(+) [RHEA:28286]
Member: 4-hydroxybenzoate polyprenyltransferase (EC 2.5.1.39). Genes: NAEGRDRAFT_29145 (D2UY80)
  an all-trans-polyprenyl diphosphate + 4-hydroxybenzoate = a 4-hydroxy-3-(all-trans-polyprenyl)benzoate + diphosphate [RHEA:44504]
Member: 4-hydroxy-3-methoxy-5-polyprenylbenzoate decarboxylase (EC 4.1.1.130). Genes: NAEGRDRAFT_60686 (D2VHV3)
  a 4-hydroxy-3-methoxy-5-(all-trans-polyprenyl)benzoate + H(+) = a 2-methoxy-6-(all-trans-polyprenyl)phenol + CO2 [RHEA:81179]
Other members. Genes: NAEGRDRAFT_64777 (D2V7F4)

Pathway: ubiquinone biosynthesis (cofactor biosynthesis) in Naegleria gruberi.
